Organism: Rhodopseudomonas palustris HaA2. Proteins placed by automatic annotation (unreviewed entries).

Sub-pathway: L-valine from pyruvate
Step 1 of 4: acetolactate synthase (EC 2.2.1.6). Genes: RPB_3345 (Q2IUR9), RPB_3344 (Q2IUS0)
  2 pyruvate + H(+) = (2S)-2-acetolactate + CO2 [RHEA:25249]
Step 4 of 4: branched-chain-amino-acid transaminase (EC 2.6.1.42). Genes: RPB_4175 (Q2ISE3)
  L-valine + 2-oxoglutarate = 3-methyl-2-oxobutanoate + L-glutamate [RHEA:24813]
  L-leucine + 2-oxoglutarate = 4-methyl-2-oxopentanoate + L-glutamate [RHEA:18321]
  L-isoleucine + 2-oxoglutarate = (S)-3-methyl-2-oxopentanoate + L-glutamate [RHEA:24801]

Pathway: L-valine biosynthesis (amino-acid biosynthesis) in Rhodopseudomonas palustris HaA2.
